16bestgem Scytosiphon promiscuus MALE: L-citrulline biosynthesis
Organism: Scytosiphon promiscuus
7 reactions and 16 genes.

1. L-Arginine amidinohydrolase (ARGINASE-RXN)
   H2O + L-arginine <-> urea + L-ornithine  (cytosol)
   Genes: (S_promiscuus_M_contig48_14029_1) or (S_promiscuus_M_contig53_15395_1) or (S_promiscuus_M_contig6_16473_1 and S_promiscuus_M_contig39_11818_1) or (S_promiscuus_M_contig3_9165_1 and S_promiscuus_M_contig3_9166_1 and S_promiscuus_M_contig3_9164_1) or (S_promiscuus_M_contig55_15592_1) or (S_promiscuus_M_contig4_12733_1)

2. Carbamoyl-phosphate:L-ornithine carbamoyltransferase (ORNCARBAMTRANSFER-RXN)
   L-ornithine + carbamoyl phosphate <-> H+ + L-citrulline + phosphate  (cytosol)
   Genes: (S_promiscuus_M_contig23_6802_1) or (S_promiscuus_M_contig26_7739_1)

3. Ornithine--oxo-glutarate aminotransferase (ORNITHINE-GLU-AMINOTRANSFERASE-RXN)
   L-ornithine + 2-oxoglutarate <-> L-glutamate + L-glutamate-5-semialdehyde  (cytosol)
   Genes: (S_promiscuus_M_contig19_4344_1) or (S_promiscuus_M_contig4_12027_1)

4. ATP:L-glutamate 5-phosphotransferase (GLUTKIN-RXN)
   L-glutamate + ATP -> γ-L-glutamyl 5-phosphate + ADP  (cytosol)
   Genes: (S_promiscuus_M_contig26_7657_1) or (S_promiscuus_M_contig13_2247_1)

5. L-Glutamate-5-semialdehyde:NADP+ 5-oxidoreductase (phosphorylationg) (GLUTSEMIALDEHYDROG-RXN)
   γ-L-glutamyl 5-phosphate + NADPH + H+ -> L-glutamate-5-semialdehyde + phosphate + NADP+  (cytosol)
   Genes: S_promiscuus_M_contig26_7657_1

6. L-glutamate 5-semialdehyde dehydratase (spontaneous) (SPONTPRO-RXN)
   H+ + H2O + (S)-1-pyrroline-5-carboxylate <-> L-glutamate-5-semialdehyde  (cytosol)

7. RXN-14903
   an electron-transfer quinone + L-proline -> an electron-transfer quinol + H+ + (S)-1-pyrroline-5-carboxylate  (cytosol)
   Genes: S_promiscuus_M_contig30_9677_1